Organism: Malus domestica
Source: MapMan bin assignment (PLAZA 5.0)

Genes assigned to this bin (1):
- MD17G1208900

MapMan bin: Vesicle trafficking > post-Golgi trafficking > clathrin coated vesicle (CCV) machinery > TPLATE cargo co-adaptor complex > component LOLITA
Identifier: 22.3.1.7.3
Parent bin: Vesicle trafficking > post-Golgi trafficking > clathrin coated vesicle (CCV) machinery > TPLATE cargo co-adaptor complex
